Peptidyl-diphthamide biosynthesis in Crypturellus undulatus

Class: Protein modification. Proteins placed by automatic annotation (unreviewed entries).

Member: diphthine--ammonia ligase (EC 6.3.1.14). Genes: Dph6 (CRYUND_R02912, A0A7K4LQR5)
  diphthine-[translation elongation factor 2] + NH4(+) + ATP = diphthamide-[translation elongation factor 2] + AMP + diphosphate + H(+) [RHEA:19753]
Member: diphthine methyl ester synthase (EC 2.1.1.314). Genes: Dph5 (CRYUND_R01086, A0A7K4LMD0)
  2-[(3S)-amino-3-carboxypropyl]-L-histidyl-[translation elongation factor 2] + 4 S-adenosyl-L-methionine = diphthine methyl ester-[translation elongation factor 2] + 4 S-adenosyl-L-homocysteine + 3 H(+) [RHEA:42652]
Other members. Genes: Dph2 (CRYUND_R11547, A0A7K4LQZ1)
